Organism: Methylorubrum rhodinum. Proteins placed by automatic annotation (unreviewed entries).

Member: apolipoprotein N-acyltransferase (EC 2.3.1.269). Genes: lnt (HNR00_004399, A0A840ZRK4)
  N-terminal S-1,2-diacyl-sn-glyceryl-L-cysteinyl-[lipoprotein] + a glycerophospholipid = N-acyl-S-1,2-diacyl-sn-glyceryl-L-cysteinyl-[lipoprotein] + a 2-acyl-sn-glycero-3-phospholipid + H(+) [RHEA:48228]

Pathway: lipoprotein biosynthesis (N-acyl transfer) (protein modification) in Methylorubrum rhodinum.
